Organism: Chryseobacterium glaciei. Proteins placed by automatic annotation (unreviewed entries).

Sub-pathway: GMP from XMP (L-Gln route)
Step 1 of 1: GMP synthase (glutamine-hydrolyzing) (EC 6.3.5.2). Genes: guaA (A0O34_01250, A0A172XQR6)
  XMP + L-glutamine + ATP + H2O = GMP + L-glutamate + AMP + diphosphate + 2 H(+) [RHEA:11680]

Pathway: GMP biosynthesis (purine metabolism) in Chryseobacterium glaciei.
